# Notch signaling pathway - Anthonomus grandis grandis (boll weevil)
KEGG pathway agrg04330
Organism: Anthonomus grandis grandis (boll weevil) (Eukaryotes > Animals > Insects > Coleoptera)
Derived from the reference map by orthology, which does not show that the pathway is active here.
Only part of this genome's gene assignments is listed here.
Class: Environmental Information Processing > Signal transduction

The Notch signaling pathway is an evolutionarily conserved, intercellular signaling mechanism essential for proper embryonic development in all metazoan organisms in the Animal kingdom. The Notch proteins (Notch1-Notch4 in vertebrates) are single-pass receptors that are activated by the Delta (or Delta-like) and Jagged/Serrate families of membrane-bound ligands. They are transported to the plasma membrane as cleaved, but otherwise intact polypeptides. Interaction with ligand leads to two additional proteolytic cleavages that liberate the Notch intracellular domain (NICD) from the plasma membrane. The NICD translocates to the nucleus, where it forms a complex with the DNA binding protein CSL, displacing a histone deacetylase (HDAc)-co-repressor (CoR) complex from CSL. Components of an activation complex, such as MAML1 and histone acetyltransferases (HATs), are recruited to the NICD-CSL complex, leading to the transcriptional activation of Notch target genes.

## Interactions and regulation (reference wiring, genes placed by orthology)
* Key: -> activation, -| inhibition, => induced expression, =| repressed expression, --- binding, -+- dissociation, ..> indirect effect, -/- lost interaction, ... state change.
* 126746517 [FNG] -> N (inhibition)
* N -> dx
* N is linked to Su(H) via Notch intracellular domain
* Su(H) => 126745734 [HES1]; Hey
* Su(H) --- Bx42
* Delta -> N
* Ser -> N (inhibition)
* Tace -> N
* numb -| N
* the complex of aph-1 + 126735016 [PSEN1] + 126740307 [PSENEN] + 126750395 [NCSTN] -> N
* 126744708 [EP300]/126745802 [PCAF] -> Su(H)
* dsh -| N
* the complex of HDAC1 + CtBP -| Su(H)
* 126745734 [HES1] -| Su(H)
* HDAC1 -| Su(H)
* the complex of HDAC1 + 126746523 [CIR] -| Su(H)
* 126740010 [ATXN1] -| Su(H)

## Genes
* dsh (126740501): segment polarity protein dishevelled [K02353]
* N (126733841): Notch 1 [K02599]
* CtBP (126741902): C-terminal-binding protein isoform X1 [K04496; EC 1.1.1.428]
* 126744708: CREB-binding protein-like isoform X1 [K04498; EC 2.3.1.48]
* 126735016: presenilin-1 [K04505; EC 3.4.23.-]
* 126746517: fringe glycosyltransferase [K05948; EC 2.4.1.222]
* Delta (126749163): delta [K06051]
* Ser (126735702): jagged-1 [K06052]
* Su(H) (126743546): recombining binding protein suppressor of hairless [K06053]
* 126745734: hairy and enhancer of split 1 [K06054]
* numb (126746644): numb [K06057]
* dx (126740092): protein deltex [K06058; EC 2.3.2.27]
* Tace (126748933): ADAM 17-like protease isoform X1 [K06059; EC 3.4.24.86]
* 126745802: histone acetyltransferase KAT2A [K06062; EC 2.3.1.48]
* Bx42 (126740136): SNW domain-containing protein 1 [K06063]
* 126746523: CBF1 interacting corepressor [K06066]
* HDAC1 (126735751): histone deacetylase HDAC1 isoform X1 [K06067; EC 3.5.1.98]
* 126740307: presenilin enhancer 2 [K06170]
* 126750395: nicastrin [K06171]
* aph-1 (126740140): gamma-secretase subunit APH-1 [K06172]
* Hey (126749187): hairy and enhancer of split related with YRPW motif [K09091]
* 126740010: ataxin-1 [K23616]
